Caprolactam degradation - Rahnella sikkimica
KEGG pathway rox00930
Organism: Rahnella sikkimica (Prokaryotes > Bacteria > Enterobacteria > Rahnella)
The steps and any description are KEGG's general ones. This genome's genes are matched to them by orthology.
Class: Metabolism > Xenobiotics biodegradation and metabolism

Reactions:
5-Carboxy-2-pentenoyl-CoA => (3S)-3-Hydroxyadipyl-CoA. 5-Carboxy-2-pentenoyl-CoA + H2O <=> (3S)-3-Hydroxyadipyl-CoA (R06942, EC 4.2.1.17). Catalysed by 3-hydroxyacyl-CoA dehydrogenase / enoyl-CoA hydratase / 3-hydroxybutyryl-CoA epimerase: BV494_01335; 3-hydroxyacyl-CoA dehydrogenase / enoyl-CoA hydratase / 3-hydroxybutyryl-CoA epimerase / enoyl-CoA isomerase: BV494_18235.
(3S)-3-Hydroxyadipyl-CoA => 3-Oxoadipyl-CoA. (3S)-3-Hydroxyadipyl-CoA + NAD+ <=> 3-Oxoadipyl-CoA + NADH + H+ (R06941, EC 1.1.1.35). Catalysed by 3-hydroxyacyl-CoA dehydrogenase / enoyl-CoA hydratase / 3-hydroxybutyryl-CoA epimerase: BV494_01335; 3-hydroxyacyl-CoA dehydrogenase / enoyl-CoA hydratase / 3-hydroxybutyryl-CoA epimerase / enoyl-CoA isomerase: BV494_18235.
Cyclohexyl isocyanide => N-Cyclohexylformamide. N-Cyclohexylformamide <=> Cyclohexyl isocyanide + H2O (R05771, EC 4.2.1.103). Catalysed by cyclohexyl-isocyanide hydratase: BV494_12435.
